Chromatin organisation > post-translational histone modification > histone acetylation
Populus trichocarpa, MapMan bin assignment (PLAZA 5.0)

Identifier: 12.3.1
Parent bin: Chromatin organisation > post-translational histone modification
Child terms with annotated genes: Chromatin organisation > post-translational histone modification > histone acetylation > NuA4 histone acetyltransferase complex (28); Chromatin organisation > post-translational histone modification > histone acetylation > histone acetyltransferase (HAC/HPCAT) (3)

Chromatin organisation > post-translational histone modification > histone acetylation > NuA4 histone acetyltransferase complex (28):
- LOC18098083 (ruvB-like protein 1)
- LOC18099670 (uncharacterized LOC18099670)
- LOC18100100 (uncharacterized LOC18100100)
- LOC18101081 (uncharacterized LOC18101081)
- LOC18101464 (uncharacterized LOC18101464)
- LOC18102632 (uncharacterized LOC18102632)
- LOC18104729 (enhancer of polycomb-like protein 1)
- LOC18105693 (actin-related protein 4)
- LOC7453610 (transcription initiation factor TFIID subunit 14b)
- LOC7459484 (chromatin modification-related protein EAF1 B)
- LOC7463422 (chromatin modification-related protein EAF1 B)
- LOC7464894 (protein MRG2)
- LOC7468792 (uncharacterized LOC7468792)
- LOC7469122 (histone acetyltransferase of the MYST family 1)
- LOC7471968 (uncharacterized LOC7471968)
- LOC7478571 (ruvB-like protein 1)
- LOC7480178 (transcription initiation factor TFIID subunit 14b)
- LOC7481237 (PHD finger protein ING1)
- LOC7482354 (PHD finger protein ING2)
- LOC7483086 (protein MRG1)
- LOC7486566 (uncharacterized LOC7486566)
- LOC7487099 (actin-related protein 4)
- LOC7491033 (PHD finger protein ING2)
- LOC7494288 (transcription initiation factor TFIID subunit 14b)
- LOC7495120 (histone acetyltransferase of the MYST family 1)
- LOC7495201 (SWR1-complex protein 4)
- Potri.002G122500
- Potri.007G057900

Chromatin organisation > post-translational histone modification > histone acetylation > histone acetyltransferase (HAC/HPCAT) (3):
- LOC7468371 (histone acetyltransferase HAC1)
- LOC18104728 (histone acetyltransferase HAC1)
- LOC7497750 (histone acetyltransferase HAC1)
